# Cobalamin transport and metabolism - Anoxybacillus flavithermus
KEGG pathway afl04980
Organism: Anoxybacillus flavithermus (Prokaryotes > Bacteria > Bacilli > Anoxybacillus)
Genes are placed on KEGG's reference pathway by orthology. The organism may not use every step.
Class: Organismal Systems > Digestive system

## Interactions and regulation (reference wiring, genes placed by orthology)
  Key: -> activation, -| inhibition, => induced expression, =| repressed expression, --- binding, -+- dissociation, ..> indirect effect, -/- lost interaction, ... state change.
  Aflv_1050 [MMAB] -> Cob(II)alamin (binding/association)
  Cobamide coenzyme -> Aflv_0965 [MUT]/Aflv_0966 [MUT]
  Cobamide coenzyme --- Aflv_0967 [MMAA]
  Aflv_0967 [MMAA] --- Aflv_0965 [MUT]/Aflv_0966 [MUT]

## Genes
  Aflv_1050: ATP-binding cobalamin adenosyltransferase [K00798; EC 2.5.1.17]
  Aflv_0967: Protein kinase, ArgK family [K07588; EC 3.6.5.-]
  Aflv_0965: Methylmalonyl-CoA mutase [K01847; EC 5.4.99.2]
  Aflv_0966: Methylmalonyl-CoA mutase, contains C-terminal cobalamin-binding domain [K01847; EC 5.4.99.2]
  Aflv_2166: Methionine synthase I containing methyltransferase and cobalamin-binding domains [K00548; EC 2.1.1.13]
